# TJP2
Organism: Homo sapiens
Evidence: text mining, prediction, high-throughput screens or automatic expansion of pathway diagrams; not curated as such by hand
Identifier: Q9UDY2
Protein name: Tight junction protein 2

Text-mined or predicted regulation:
AKT1 (RAC-alpha serine/threonine-protein kinase) acts on TJP2 [NetworKIN; PMID 17570479]
CDK2 (Cyclin-dependent kinase 2) acts on TJP2 [NetworKIN; PMID 17570479]
CSNK1D (Casein kinase I isoform delta) acts on TJP2 [NetworKIN; PMID 17570479]
CSNK1E (Casein kinase I isoform epsilon) acts on TJP2 [NetworKIN; PMID 17570479]
EGF (Pro-epidermal growth factor) acts on TJP2 [BEL-Large-Corpus; PMID 17081983]
GSK3B (Glycogen synthase kinase-3 beta) acts on TJP2 [NetworKIN; PMID 17570479]
MAPK14 (Mitogen-activated protein kinase 14) acts on TJP2 [NetworKIN; PMID 17570479]
RPS6KA3 (Ribosomal protein S6 kinase alpha-3) acts on TJP2 [NetworKIN; PMID 17570479]
MYC (Myc proto-oncogene protein) induces transcription of TJP2 [ExTRI; PMID 17881732]
Transcription factors without a cited paper, each regulates transcription of TJP2: ARID2, ARID3A, ATF1, ATF7, BACH1, CEBPD, CREB1, CREM, CUX1, E2F1, ETS1, ETV4, FOXA2, FOXK2, FOXM1, FOXO1, GATA1, GATA6, GFI1B, GRHL2, HMBOX1, HNF4G, IKZF1, JUN, JUNB, JUND, KLF1, KLF4, KLF5, MAZ, MBD1, MEIS2, MNT, MYBL2, NFE2, NR2F6, PBX2, PBX3, PKNOX1, POU2F2, RXRA, SMAD1, SNAI2, SOX10, SOX13, SOX6, SOX9, TAL1, TBP, TCF7L2, TEAD1, TERF1, TFAP4, TWIST1, ZEB1, ZEB2, ZNF175, ZNF644, ZNF750, ZNF766 [ReMap, DoRothEA confidence D]; CEBPA, HNF4A [PAZAR, ReMap, DoRothEA confidence B]; CTCF, E2F4, EGR1, FOXA1, GATA3, MITF, STAT1, TFAP2C, TP53 [PAZAR, DoRothEA confidence D]; FOS, GATA2 [ENCODE-proximal, PAZAR, ReMap, DoRothEA confidence B]; MAFB, NFE2L2, POU5F1 [JASPAR, ReMap, DoRothEA confidence C]; MAFF, MAFG, MAFK, MEF2A [HOCOMOCO, JASPAR, ReMap, DoRothEA confidence C]; NFKB1, SMAD3 [ARACNe-GTEx, ReMap, DoRothEA confidence C]; RELA, TEAD4, ZNF274 [HOCOMOCO, ReMap, DoRothEA confidence C]; STAT3 [ENCODE-proximal, ReMap, DoRothEA confidence D]; ZNF263 [ENCODE-proximal, PAZAR, DoRothEA confidence D]
Phosphorylation at Ser107 by GSK3B [KEA; PMID 17570479]; MAPK14 [KEA; PMID 17570479]
Phosphorylation at Ser168 by EGF [BEL-Large-Corpus; PMID 17081983]
Phosphorylation at Ser170 by CSNK1D [KEA; PMID 17570479]
Phosphorylation at Ser174 by CDK2 [KEA; PMID 17570479]
Phosphorylation at Ser244 by AKT1 [KEA; PMID 17570479]; RPS6KA3 [KEA; PMID 17570479]
Phosphorylation at Ser266 by CDK2 [KEA; PMID 17570479]; GSK3B [KEA; PMID 17570479]; MAPK14 [KEA; PMID 17570479]; RPS6KA3 [KEA; PMID 17570479]
Phosphorylation at Ser296 by CDK2 [KEA; PMID 17570479]; GSK3B [KEA; PMID 17570479]; MAPK14 [KEA; PMID 17570479]
Phosphorylation at Ser1159 by CSNK1E [KEA; PMID 17570479]